Regulon: GSVIVG01013182001 targets
Species: Vitis vinifera
Database: PlantRegMap
Method: promoter scan with the factor's binding motif, no further support

Genes with the motif in their promoter (770):
GSVIVG01035636001, GSVIVG01000343001, GSVIVG01032746001, GSVIVG01022265001, GSVIVG01035954001, GSVIVG01032350001, GSVIVG01031913001, GSVIVG01009426001, GSVIVG01031295001, GSVIVG01024377001, GSVIVG01031802001, GSVIVG01017718001, GSVIVG01017642001, GSVIVG01024550001, GSVIVG01022536001, GSVIVG01017255001, GSVIVG01025870001, GSVIVG01019935001, GSVIVG01021926001, GSVIVG01034419001, GSVIVG01020642001, GSVIVG01034252001, GSVIVG01029221001, GSVIVG01031917001, GSVIVG01038710001,
GSVIVG01019077001, GSVIVG01035991001, GSVIVG01008121001, GSVIVG01022723001, GSVIVG01001389001, GSVIVG01019196001, GSVIVG01022699001, GSVIVG01014545001, GSVIVG01026436001, GSVIVG01020672001, GSVIVG01018047001, GSVIVG01034467001, GSVIVG01020647001, GSVIVG01036015001, GSVIVG01013449001, GSVIVG01028738001, GSVIVG01014375001, GSVIVG01026731001, GSVIVG01017261001, GSVIVG01002278001, GSVIVG01023096001, GSVIVG01029931001, GSVIVG01004279001, GSVIVG01017669001, GSVIVG01038056001,
GSVIVG01010667001, GSVIVG01012253001, GSVIVG01036709001, GSVIVG01037248001, GSVIVG01026123001, GSVIVG01029909001, GSVIVG01005967001, GSVIVG01024617001, GSVIVG01028465001, GSVIVG01015215001, GSVIVG01014730001, GSVIVG01033963001, GSVIVG01003584001, GSVIVG01005303001, GSVIVG01031079001, GSVIVG01023813001, GSVIVG01032004001, GSVIVG01002724001, GSVIVG01024233001, GSVIVG01026806001, GSVIVG01031467001, GSVIVG01027785001, GSVIVG01032642001, GSVIVG01022385001, GSVIVG01034521001,
GSVIVG01013646001, GSVIVG01029474001, GSVIVG01035911001, GSVIVG01025241001, GSVIVG01013877001, GSVIVG01038696001, GSVIVG01010958001, GSVIVG01029424001, GSVIVG01018162001, GSVIVG01021538001, GSVIVG01008711001, GSVIVG01003878001, GSVIVG01029314001, GSVIVG01012026001, GSVIVG01008474001, GSVIVG01015095001, GSVIVG01033148001, GSVIVG01016695001, GSVIVG01029895001, GSVIVG01001307001, GSVIVG01025165001, GSVIVG01013090001, GSVIVG01032592001, GSVIVG01010042001, GSVIVG01019328001,
GSVIVG01015055001, GSVIVG01000325001, GSVIVG01021992001, GSVIVG01027574001, GSVIVG01038208001, GSVIVG01020734001, GSVIVG01020328001, GSVIVG01028932001, GSVIVG01033866001, GSVIVG01032371001, GSVIVG01011978001, GSVIVG01008751001, GSVIVG01007449001, GSVIVG01027473001, GSVIVG01010218001, GSVIVG01008048001, GSVIVG01033516001, GSVIVG01033836001, GSVIVG01031338001, GSVIVG01015254001, GSVIVG01033049001, GSVIVG01008289001, GSVIVG01030264001, GSVIVG01017937001, GSVIVG01022861001,
GSVIVG01008749001, GSVIVG01003146001, GSVIVG01001636001, GSVIVG01028554001, GSVIVG01004080001, GSVIVG01031211001, GSVIVG01020634001, GSVIVG01013252001, GSVIVG01035865001, GSVIVG01020603001, GSVIVG01022869001, GSVIVG01009292001, GSVIVG01006246001, GSVIVG01028599001, GSVIVG01020901001, GSVIVG01026206001, GSVIVG01026961001, GSVIVG01027757001, GSVIVG01007732001, GSVIVG01017449001, GSVIVG01001803001, GSVIVG01037558001, GSVIVG01031639001, GSVIVG01031305001, GSVIVG01009583001,
GSVIVG01016525001, GSVIVG01013313001, GSVIVG01029317001, GSVIVG01025161001, GSVIVG01032550001, GSVIVG01013456001, GSVIVG01016333001, GSVIVG01009830001, GSVIVG01016218001, GSVIVG01012160001, GSVIVG01030095001, GSVIVG01007585001, GSVIVG01015349001, GSVIVG01018828001, GSVIVG01014475001, GSVIVG01037560001, GSVIVG01024909001, GSVIVG01000015001, GSVIVG01028235001, GSVIVG01009313001, GSVIVG01014401001, GSVIVG01029709001, GSVIVG01003649001, GSVIVG01007880001, GSVIVG01014054001,
GSVIVG01018292001, GSVIVG01010134001, GSVIVG01019448001, GSVIVG01027134001, GSVIVG01033755001, GSVIVG01022721001, GSVIVG01008192001, GSVIVG01009709001, GSVIVG01014287001, GSVIVG01017652001, GSVIVG01034341001, GSVIVG01033899001, GSVIVG01024698001, GSVIVG01029333001, GSVIVG01024179001, GSVIVG01023429001, GSVIVG01026154001, GSVIVG01026213001, GSVIVG01012613001, GSVIVG01017670001, GSVIVG01014790001, GSVIVG01018125001, GSVIVG01018003001, GSVIVG01012386001, GSVIVG01017078001,
GSVIVG01027503001, GSVIVG01016608001, GSVIVG01017787001, GSVIVG01008321001, GSVIVG01010524001, GSVIVG01012069001, GSVIVG01010337001, GSVIVG01025240001, GSVIVG01024253001, GSVIVG01009311001, GSVIVG01028262001, GSVIVG01001595001, GSVIVG01034502001, GSVIVG01036288001, GSVIVG01003459001, GSVIVG01031777001, GSVIVG01033937001, GSVIVG01031236001, GSVIVG01003631001, GSVIVG01027995001, GSVIVG01018889001, GSVIVG01015808001, GSVIVG01036930001, GSVIVG01023448001, GSVIVG01029919001,
GSVIVG01010457001, GSVIVG01012025001, GSVIVG01019973001, GSVIVG01016242001, GSVIVG01036669001, GSVIVG01016732001, GSVIVG01006976001, GSVIVG01027755001, GSVIVG01011514001, GSVIVG01010180001, GSVIVG01000033001, GSVIVG01023221001, GSVIVG01019884001, GSVIVG01014631001, GSVIVG01032941001, GSVIVG01031306001, GSVIVG01025459001, GSVIVG01029171001, GSVIVG01004007001, GSVIVG01038680001, GSVIVG01030139001, GSVIVG01034842001, GSVIVG01016327001, GSVIVG01006476001, GSVIVG01016609001,
GSVIVG01026618001, GSVIVG01019950001, GSVIVG01019540001, GSVIVG01001382001, GSVIVG01033983001, GSVIVG01024563001, GSVIVG01010266001, GSVIVG01006297001, GSVIVG01025355001, GSVIVG01008578001, GSVIVG01028046001, GSVIVG01012817001, GSVIVG01017691001, GSVIVG01030837001, GSVIVG01008908001, GSVIVG01032934001, GSVIVG01010193001, GSVIVG01018347001, GSVIVG01026936001, GSVIVG01034378001, GSVIVG01003743001, GSVIVG01022000001, GSVIVG01012831001, GSVIVG01009577001, GSVIVG01012044001,
GSVIVG01012857001, GSVIVG01027776001, GSVIVG01038666001, GSVIVG01022347001, GSVIVG01012465001, GSVIVG01012377001, GSVIVG01031642001, GSVIVG01011460001, GSVIVG01018652001, GSVIVG01007182001, GSVIVG01034194001, GSVIVG01022224001, GSVIVG01030134001, GSVIVG01019932001, GSVIVG01031400001, GSVIVG01006653001, GSVIVG01015524001, GSVIVG01030647001, GSVIVG01037518001, GSVIVG01002335001, GSVIVG01016886001, GSVIVG01024788001, GSVIVG01011728001, GSVIVG01035554001, GSVIVG01010068001,
GSVIVG01023378001, GSVIVG01014022001, GSVIVG01033142001, GSVIVG01026208001, GSVIVG01010598001, GSVIVG01017427001, GSVIVG01033865001, GSVIVG01028866001, GSVIVG01028983001, GSVIVG01005137001, GSVIVG01037729001, GSVIVG01005827001, GSVIVG01009425001, GSVIVG01026976001, GSVIVG01000461001, GSVIVG01011478001, GSVIVG01038011001, GSVIVG01009640001, GSVIVG01016773001, GSVIVG01009750001, GSVIVG01006544001, GSVIVG01031764001, GSVIVG01037173001, GSVIVG01020630001, GSVIVG01008605001,
GSVIVG01001445001, GSVIVG01001348001, GSVIVG01017143001, GSVIVG01028673001, GSVIVG01025718001, GSVIVG01034860001, GSVIVG01020640001, GSVIVG01014735001, GSVIVG01017796001, GSVIVG01006666001, GSVIVG01000310001, GSVIVG01011871001, GSVIVG01010664001, GSVIVG01019770001, GSVIVG01025020001, GSVIVG01023549001, GSVIVG01003622001, GSVIVG01011629001, GSVIVG01024777001, GSVIVG01024293001, GSVIVG01017699001, GSVIVG01001164001, GSVIVG01013084001, GSVIVG01016615001, GSVIVG01015324001,
GSVIVG01024650001, GSVIVG01028292001, GSVIVG01020075001, GSVIVG01038609001, GSVIVG01022465001, GSVIVG01014628001, GSVIVG01035049001, GSVIVG01024913001, GSVIVG01027569001, GSVIVG01014276001, GSVIVG01038237001, GSVIVG01026446001, GSVIVG01003970001, GSVIVG01029969001, GSVIVG01019642001, GSVIVG01011636001, GSVIVG01023935001, GSVIVG01033550001, GSVIVG01019154001, GSVIVG01012860001, GSVIVG01005708001, GSVIVG01017465001, GSVIVG01037102001, GSVIVG01023686001, GSVIVG01034728001,
GSVIVG01029134001, GSVIVG01028908001, GSVIVG01014592001, GSVIVG01008011001, GSVIVG01018620001, GSVIVG01032558001, GSVIVG01021099001, GSVIVG01004884001, GSVIVG01027122001, GSVIVG01013755001, GSVIVG01007187001, GSVIVG01021457001, GSVIVG01018573001, GSVIVG01020619001, GSVIVG01014097001, GSVIVG01018153001, GSVIVG01034718001, GSVIVG01030062001, GSVIVG01004331001, GSVIVG01006378001, GSVIVG01022798001, GSVIVG01022715001, GSVIVG01009350001, GSVIVG01038346001, GSVIVG01035466001,
GSVIVG01020148001, GSVIVG01032688001, GSVIVG01012382001, GSVIVG01007966001, GSVIVG01034997001, GSVIVG01011930001, GSVIVG01023994001, GSVIVG01012152001, GSVIVG01021935001, GSVIVG01006616001, GSVIVG01031436001, GSVIVG01026549001, GSVIVG01031410001, GSVIVG01027083001, GSVIVG01027353001, GSVIVG01017732001, GSVIVG01017963001, GSVIVG01010375001, GSVIVG01002271001, GSVIVG01038595001, GSVIVG01009766001, GSVIVG01035243001, GSVIVG01028466001, GSVIVG01017142001, GSVIVG01032182001,
GSVIVG01003961001, GSVIVG01018436001, GSVIVG01025419001, GSVIVG01038571001, GSVIVG01016442001, GSVIVG01032458001, GSVIVG01001270001, GSVIVG01029963001, GSVIVG01011903001, GSVIVG01025142001, GSVIVG01032948001, GSVIVG01031131001, GSVIVG01027420001, GSVIVG01014693001, GSVIVG01015099001, GSVIVG01038271001, GSVIVG01035409001, GSVIVG01000874001, GSVIVG01001449001, GSVIVG01023885001, GSVIVG01031354001, GSVIVG01024126001, GSVIVG01018126001, GSVIVG01033129001, GSVIVG01027114001,
GSVIVG01030358001, GSVIVG01005850001, GSVIVG01022047001, GSVIVG01023828001, GSVIVG01004862001, GSVIVG01035598001, GSVIVG01014789001, GSVIVG01018835001, GSVIVG01004876001, GSVIVG01003660001, GSVIVG01007815001, GSVIVG01031021001, GSVIVG01002204001, GSVIVG01025576001, GSVIVG01032898001, GSVIVG01023362001, GSVIVG01024265001, GSVIVG01013422001, GSVIVG01011597001, GSVIVG01036532001, GSVIVG01035979001, GSVIVG01016762001, GSVIVG01011825001, GSVIVG01004939001, GSVIVG01025146001,
GSVIVG01009014001, GSVIVG01034945001, GSVIVG01003538001, GSVIVG01033600001, GSVIVG01026092001, GSVIVG01011334001, GSVIVG01035723001, GSVIVG01013753001, GSVIVG01024734001, GSVIVG01009206001, GSVIVG01027253001, GSVIVG01034644001, GSVIVG01011356001, GSVIVG01027874001, GSVIVG01009956001, GSVIVG01013872001, GSVIVG01033291001, GSVIVG01034116001, GSVIVG01033288001, GSVIVG01031901001, GSVIVG01005754001, GSVIVG01026633001, GSVIVG01012536001, GSVIVG01027806001, GSVIVG01004944001,
GSVIVG01023382001, GSVIVG01034638001, GSVIVG01000719001, GSVIVG01036086001, GSVIVG01000460001, GSVIVG01036079001, GSVIVG01026895001, GSVIVG01036799001, GSVIVG01000849001, GSVIVG01020006001, GSVIVG01017552001, GSVIVG01030771001, GSVIVG01020976001, GSVIVG01013382001, GSVIVG01032454001, GSVIVG01024708001, GSVIVG01009991001, GSVIVG01013588001, GSVIVG01027373001, GSVIVG01006024001, GSVIVG01017986001, GSVIVG01020477001, GSVIVG01023245001, GSVIVG01003144001, GSVIVG01017294001,
GSVIVG01033366001, GSVIVG01002049001, GSVIVG01017472001, GSVIVG01028884001, GSVIVG01035231001, GSVIVG01012887001, GSVIVG01019006001, GSVIVG01018278001, GSVIVG01000261001, GSVIVG01016687001, GSVIVG01000124001, GSVIVG01028043001, GSVIVG01032600001, GSVIVG01015220001, GSVIVG01022927001, GSVIVG01015903001, GSVIVG01017146001, GSVIVG01027581001, GSVIVG01026459001, GSVIVG01038238001, GSVIVG01002796001, GSVIVG01007741001, GSVIVG01018102001, GSVIVG01002646001, GSVIVG01011959001,
GSVIVG01021974001, GSVIVG01023736001, GSVIVG01006770001, GSVIVG01021873001, GSVIVG01007216001, GSVIVG01006375001, GSVIVG01013740001, GSVIVG01024163001, GSVIVG01019358001, GSVIVG01019989001, GSVIVG01016413001, GSVIVG01019525001, GSVIVG01018036001, GSVIVG01038687001, GSVIVG01026787001, GSVIVG01015855001, GSVIVG01024932001, GSVIVG01014969001, GSVIVG01031358001, GSVIVG01001694001, GSVIVG01020284001, GSVIVG01011900001, GSVIVG01019579001, GSVIVG01025671001, GSVIVG01011929001,
GSVIVG01021050001, GSVIVG01011382001, GSVIVG01009881001, GSVIVG01016606001, GSVIVG01008291001, GSVIVG01020638001, GSVIVG01010726001, GSVIVG01017198001, GSVIVG01033781001, GSVIVG01014749001, GSVIVG01025893001, GSVIVG01008376001, GSVIVG01025312001, GSVIVG01014821001, GSVIVG01015286001, GSVIVG01027289001, GSVIVG01016552001, GSVIVG01021120001, GSVIVG01032799001, GSVIVG01018422001, GSVIVG01007844001, GSVIVG01023846001, GSVIVG01000287001, GSVIVG01034091001, GSVIVG01000293001,
GSVIVG01028610001, GSVIVG01037665001, GSVIVG01036524001, GSVIVG01026582001, GSVIVG01038692001, GSVIVG01030042001, GSVIVG01012955001, GSVIVG01037211001, GSVIVG01005278001, GSVIVG01009312001, GSVIVG01022705001, GSVIVG01020609001, GSVIVG01014739001, GSVIVG01020623001, GSVIVG01036746001, GSVIVG01031898001, GSVIVG01022355001, GSVIVG01007967001, GSVIVG01009751001, GSVIVG01020670001, GSVIVG01028605001, GSVIVG01021994001, GSVIVG01028087001, GSVIVG01027619001, GSVIVG01008294001,
GSVIVG01004268001, GSVIVG01010456001, GSVIVG01021276001, GSVIVG01035884001, GSVIVG01005250001, GSVIVG01003799001, GSVIVG01010967001, GSVIVG01020293001, GSVIVG01021724001, GSVIVG01032819001, GSVIVG01033404001, GSVIVG01004124001, GSVIVG01025927001, GSVIVG01017576001, GSVIVG01022712001, GSVIVG01012495001, GSVIVG01016632001, GSVIVG01021140001, GSVIVG01009478001, GSVIVG01024787001, GSVIVG01017830001, GSVIVG01010223001, GSVIVG01037113001, GSVIVG01015682001, GSVIVG01011926001,
GSVIVG01027642001, GSVIVG01002236001, GSVIVG01014721001, GSVIVG01023289001, GSVIVG01028201001, GSVIVG01030028001, GSVIVG01008109001, GSVIVG01007430001, GSVIVG01002513001, GSVIVG01011081001, GSVIVG01003742001, GSVIVG01032556001, GSVIVG01016139001, GSVIVG01022702001, GSVIVG01007693001, GSVIVG01031005001, GSVIVG01037177001, GSVIVG01024428001, GSVIVG01025458001, GSVIVG01035488001, GSVIVG01035894001, GSVIVG01025969001, GSVIVG01009558001, GSVIVG01012070001, GSVIVG01020182001,
GSVIVG01015183001, GSVIVG01028844001, GSVIVG01000639001, GSVIVG01008460001, GSVIVG01027477001, GSVIVG01033533001, GSVIVG01024737001, GSVIVG01006665001, GSVIVG01033290001, GSVIVG01014288001, GSVIVG01021726001, GSVIVG01011786001, GSVIVG01031748001, GSVIVG01018483001, GSVIVG01009338001, GSVIVG01025269001, GSVIVG01035422001, GSVIVG01010368001, GSVIVG01005813001, GSVIVG01037804001, GSVIVG01016580001, GSVIVG01025003001, GSVIVG01010949001, GSVIVG01023922001, GSVIVG01003865001,
GSVIVG01031153001, GSVIVG01020631001, GSVIVG01011519001, GSVIVG01034256001, GSVIVG01027221001, GSVIVG01026810001, GSVIVG01036519001, GSVIVG01015713001, GSVIVG01024795001, GSVIVG01024580001, GSVIVG01032952001, GSVIVG01021337001, GSVIVG01009816001, GSVIVG01021331001, GSVIVG01012655001, GSVIVG01031308001, GSVIVG01027613001, GSVIVG01000977001, GSVIVG01014423001, GSVIVG01003389001, GSVIVG01032385001, GSVIVG01010702001, GSVIVG01012565001, GSVIVG01011030001, GSVIVG01021312001,
GSVIVG01038522001, GSVIVG01017965001, GSVIVG01033016001, GSVIVG01018049001, GSVIVG01025014001, GSVIVG01013769001, GSVIVG01020629001, GSVIVG01025493001, GSVIVG01013661001, GSVIVG01000043001, GSVIVG01025839001, GSVIVG01025199001, GSVIVG01010039001, GSVIVG01018677001, GSVIVG01034830001, GSVIVG01015210001, GSVIVG01029531001, GSVIVG01021335001, GSVIVG01000395001, GSVIVG01037263001, GSVIVG01028050001, GSVIVG01018007001, GSVIVG01038745001, GSVIVG01026372001, GSVIVG01038270001,
GSVIVG01013178001, GSVIVG01024000001, GSVIVG01027435001, GSVIVG01006004001, GSVIVG01004674001, GSVIVG01025578001, GSVIVG01013243001, GSVIVG01017134001, GSVIVG01025012001, GSVIVG01008374001, GSVIVG01033670001, GSVIVG01020731001, GSVIVG01018204001, GSVIVG01024738001, GSVIVG01000634001, GSVIVG01023984001, GSVIVG01027470001, GSVIVG01035190001, GSVIVG01022464001, GSVIVG01024655001
